Organism: Boechera stricta
Source: BstrictaCyc enzyme list, placed on PMN pathways by enzyme name (computationally predicted pathway/genome database)

Steps:
1. (2E,6E)-farnesyl diphosphate + 5 3-methylbut-3-en-1-yl diphosphate => all-trans-octaprenyl diphosphate + 5 diphosphate (EC 2.5.1.90)
   enzyme: all-trans-octaprenyl-diphosphate synthase, encoded by Bostr.20129s0285, Bostr.7128s0313

Genes (2): Bostr.20129s0285, Bostr.7128s0313

Pathway name: octaprenyl diphosphate biosynthesis

Identifier: PWY-5783
Pathway class: All-trans Polyprenyl Diphosphate Biosynthesis
Linked pathways: all-trans-octaprenyl diphosphate -> demethylmenaquinol-8 biosynthesis I; (2E,6E)-farnesyl diphosphate -> trans, trans-farnesyl diphosphate biosynthesis; all-trans-octaprenyl diphosphate -> demethylmenaquinol-8 biosynthesis I -> ubiquinol-8 biosynthesis (early decarboxylation)
Evidence in the reference record: experimental

Summary (from the reference record of this pathway):
In this pathway multiple units of isopentenyl diphosphate (IPP) undergo a series of polymerizations to form a polyisoprenoid chain.

The sequential addition of isoprenyl units to (2E,6E)-farnesyl diphosphate is performed by polyprenyl diphosphate synthase enzymes such as the Escherichia coli enzyme octaprenyl diphosphate synthase.

Additional isoprenoid units are added to a maximal length that is determined by the specific enzyme. Most organisms generate polyprenyl chains of predominantly one length. Once completed, the polyprenyl chain is incorporated into other molecules, such as quinones. The enzyme that attaches the polyprenyl chain to the quinone precursor molecule does not have a preference towards a particular length. Thus, the length of the polyprenyl chain in the mature quinone molecule is determined by the predominant polyprenyl diphosphate synthase enzyme of the organism.

In most organisms there is one type of a predominant quinone, with a specific polyprenyl chain length. However, most organisms also have minor amounts of quinones with a different polyprenyl chain length. Quinones containing chains of 8 prenyl units are found in all kingdoms of life. They are particularly common among the Archaea (in the form of menaquinone-8) and the Enterobacteriaceae. For a review detailing the distribution of polyprenyl chain length in different bacteria, see [PMID 7022156].

In Escherichia coli K-12 the initial addition of two isoprenyl units to form (2E,6E)-farnesyl diphosphate is catalyzed by geranyl diphosphate synthase / farnesyl diphosphate synthase, encoded by ispA. Additional isoprenoid units are added sequentially to a maximal length of 8 units by octaprenyl diphosphate synthase, encoded by ispB.
